Chromatin organisation > post-translational histone modification > PRC1 bifunctional histone ubiquitination and methylation reader complex > associated factors
Dioscorea dumetorum, MapMan bin assignment (PLAZA 5.0)

Identifier: 12.3.6.2
Parent bin: Chromatin organisation > post-translational histone modification > PRC1 bifunctional histone ubiquitination and methylation reader complex
Child terms with annotated genes: Chromatin organisation > post-translational histone modification > PRC1 bifunctional histone ubiquitination and methylation reader complex > associated factors > methylation reader (SHL/EBS) (3); Chromatin organisation > post-translational histone modification > PRC1 bifunctional histone ubiquitination and methylation reader complex > associated factors > methylation reader (Alfin) (14); Chromatin organisation > post-translational histone modification > PRC1 bifunctional histone ubiquitination and methylation reader complex > associated factors > regulatory protein (VAL) (7)

Chromatin organisation > post-translational histone modification > PRC1 bifunctional histone ubiquitination and methylation reader complex > associated factors > methylation reader (SHL/EBS) (3):
- DDU049G0360
- DDU693G0048
- DDU775G0123

Chromatin organisation > post-translational histone modification > PRC1 bifunctional histone ubiquitination and methylation reader complex > associated factors > methylation reader (Alfin) (14):
DDU049G0595 DDU145G0018 DDU256G0461 DDU291G0016 DDU298G0015 DDU445G0155 DDU470G0012 DDU550G0020 DDU556G0850 DDU743G0043 DDU743G0185 DDU842G0012 DDU860G0019 DDU879G0397

Chromatin organisation > post-translational histone modification > PRC1 bifunctional histone ubiquitination and methylation reader complex > associated factors > regulatory protein (VAL) (7):
- DDU237G0002
- DDU874G0007
- DDU274G0521
- DDU256G0298
- DDU238G0012
- DDU272G0044
- DDU191G0004
